Organism: Hoylesella oralis ATCC 33269. Proteins placed by automatic annotation (unreviewed entries).

Sub-pathway: UMP from uridine
Step 1 of 1: uridine/cytidine kinase (EC 2.7.1.48). Genes: udk (HMPREF0663_11756, E7RRF5)
  cytidine + ATP = CMP + ADP + H(+) [RHEA:24674]
  uridine + ATP = UMP + ADP + H(+) [RHEA:16825]

Pathway: UMP biosynthesis via salvage pathway (pyrimidine metabolism) in Hoylesella oralis ATCC 33269.
